Cyanoamino acid metabolism - Achromobacter pestifer
KEGG pathway apes00460
Organism: Achromobacter pestifer (Prokaryotes > Bacteria > Betaproteobacteria > Achromobacter)
Derived from the reference map by orthology, which does not show that the pathway is active here.
Class: Metabolism > Metabolism of other amino acids

[Reactions]
  Formamide => Ammonia. Formamide + H2O <=> Formate + Ammonia (R00524, EC 3.5.1.49). Catalysed by formamidase: FOC84_24620.
  alpha-Aminopropiononitrile => Alanine. alpha-Aminopropiononitrile + 2 H2O <=> Alanine + Ammonia (R03542, EC 3.5.5.1). Catalysed by nitrilase: FOC84_06480, FOC84_06710.
  gamma-Amino-gamma-cyanobutanoate => Glutamate. gamma-Amino-gamma-cyanobutanoate + 2 H2O <=> Glutamate + Ammonia (R01887, EC 3.5.5.1). Catalysed by nitrilase: FOC84_06480, FOC84_06710.
  L-Asparagine => L-Aspartate. L-Asparagine + H2O <=> L-Aspartate + Ammonia (R00485, EC 3.5.1.1). Catalysed by L-asparaginase: FOC84_13005; L-asparaginase / beta-aspartyl-peptidase: FOC84_04590.
  3-Cyano-L-alanine => gamma-Glutamyl-beta-cyanoalanine. 3-Cyano-L-alanine + L-Glutamate <=> gamma-Glutamyl-beta-cyanoalanine + H2O (R03970, EC 2.3.2.2). Catalysed by gamma-glutamyltranspeptidase / glutathione hydrolase: FOC84_05440, ggt (FOC84_07790), FOC84_08600, ggt (FOC84_10540), FOC84_20565, FOC84_22455, ggt (FOC84_22600), ggt (FOC84_32425).
  3-Aminopropiononitrile => gamma-Glutamyl-beta-aminopropiononitrile. 3-Aminopropiononitrile + L-Glutamate <=> gamma-Glutamyl-beta-aminopropiononitrile + H2O (R03971, EC 2.3.2.2). Catalysed by gamma-glutamyltranspeptidase / glutathione hydrolase: FOC84_05440, ggt, FOC84_08600, FOC84_20565, FOC84_22455.
  Glycine <=> L-Serine. 5,10-Methylenetetrahydrofolate + Glycine + H2O <=> Tetrahydrofolate + L-Serine (R00945, EC 2.1.2.1). Catalysed by glycine hydroxymethyltransferase: FOC84_09170, FOC84_16975.
